EMBL GEMs Labilibacter marinus Y11: Glycerophospholipid metabolism
Organism: Labilibacter marinus Y11
126 reactions and 12 genes.
The model file names no subsystems; reactions are grouped by the subsystem or pathway that their identifiers have in BiGG, VMH, KEGG or MetaCyc, so a group may be only a fragment of its pathway.

1. Lysophospholipase L2 (2-acylglycerophosphoethanolamine, n-C12:0) (LPLIPAL2E120)
   2-Acyl-sn-glycero-3-phosphoethanolamine (n-C12:0) + H2O → Dodecanoate (n-C12:0) + Sn-Glycero-3-phosphoethanolamine + H+  (cytosol)

2. 2-acyl-glycerophospho-ethanolamine acyltransferase (n-C12:0) (2AGPEAT120)
   2-Acyl-sn-glycero-3-phosphoethanolamine (n-C12:0) + ATP + Dodecanoate (n-C12:0) → AMP + Phosphatidylethanolamine (didodecanoyl, n-C12:0) + Diphosphate  (cytosol)
   Genes: WP_066629295.1 or WP_075591404.1 or WP_075591405.1

3. 2-acyl-glycerophospho-glycerol acyltransferase (n-C12:0) (2AGPGAT120)
   2-Acyl-sn-glycero-3-phosphoglycerol (n-C12:0) + ATP + Dodecanoate (n-C12:0) → AMP + Phosphatidylglycerol (didodecanoyl, n-C12:0) + Diphosphate  (cytosol)
   Genes: WP_066629295.1 or WP_075591404.1 or WP_075591405.1

4. Glycerophosphodiester phosphodiesterase (Glycerophosphoethanolamine) (GPDDA2), EC 3.1.4.46
   Sn-Glycero-3-phosphoethanolamine + H2O → Ethanolamine + Glycerol 3-phosphate + H+  (cytosol)

5. Glycerol-3-phosphate acyltransferase (C12:0) (G3PAT120), EC 2.3.1.15
   Dodecanoyl-ACP (n-C12:0ACP) + Glycerol 3-phosphate → 1-dodecanoyl-sn-glycerol 3-phosphate + Acyl carrier protein  (cytosol)

6. 1-tetradecanoyl-sn-glycerol 3-phosphate O-acyltransferase (n-C12:0) (AGPAT120), EC 2.3.1.51
   1-dodecanoyl-sn-glycerol 3-phosphate + Dodecanoyl-ACP (n-C12:0ACP) → Acyl carrier protein + 1,2-didodecanoyl-sn-glycerol 3-phosphate  (cytosol)
   Genes: WP_066629509.1

7. CDP-diacylglycerol synthetase (n-C12:0) (DASYN120), EC 2.7.7.41
   CTP + H+ + 1,2-didodecanoyl-sn-glycerol 3-phosphate → CDP-1,2-didodecanoylglycerol + Diphosphate  (cytosol)
   Genes: WP_066627060.1

8. Phosphatidylglycerol synthase (n-C12:0) (PGSA120), EC 2.7.8.5
   CDP-1,2-didodecanoylglycerol + Glycerol 3-phosphate → CMP + H+ + Phosphatidylglycerophosphate (didodecanoyl, n-C12:0)  (cytosol)

9. Phosphatidylglycerol phosphate phosphatase (n-C14:0) (PGPP120), EC 3.1.3.27
   H2O + Phosphatidylglycerophosphate (didodecanoyl, n-C12:0) → Phosphatidylglycerol (didodecanoyl, n-C12:0) + Phosphate  (cytosol)
   Genes: WP_075590872.1

10. Phosphatidylserine syntase (n-C12:0) (PSSA120), EC 2.7.8.8
   CDP-1,2-didodecanoylglycerol + L-Serine → CMP + H+ + Phosphatidylserine (didodecanoyl, n-C12:0)  (cytosol)
   Genes: WP_075590036.1 or WP_075590281.1

11. Phosphatidylserine decarboxylase (n-C12:0) (PSD120), EC 4.1.1.65
   H+ + Phosphatidylserine (didodecanoyl, n-C12:0) → CO2 + Phosphatidylethanolamine (didodecanoyl, n-C12:0)  (cytosol)
   Genes: WP_075590221.1

12. Phosphatidate phosphatase (n-C12:0) (PAPA120)
   H2O + 1,2-didodecanoyl-sn-glycerol 3-phosphate → 1,2-Diacyl-sn-glycerol (didodecanoyl, n-C12:0) + Phosphate  (cytosol)
   Genes: WP_075590872.1

13. Diacylglycerol kinase (n-C12:0) (DAGK120)
   1,2-Diacyl-sn-glycerol (didodecanoyl, n-C12:0) + ATP → ADP + H+ + 1,2-didodecanoyl-sn-glycerol 3-phosphate  (cytosol)

14. Glycerol-3-phosphate acyltransferase (C14:0) (G3PAT140), EC 2.3.1.15
   Glycerol 3-phosphate + Myristoyl-ACP (n-C14:0ACP) → 1-tetradecanoyl-sn-glycerol 3-phosphate + Acyl carrier protein  (cytosol)

15. 1-tetradecanoyl-sn-glycerol 3-phosphate O-acyltransferase (n-C14:0) (AGPAT140), EC 2.3.1.51
   1-tetradecanoyl-sn-glycerol 3-phosphate + Myristoyl-ACP (n-C14:0ACP) → Acyl carrier protein + 1,2-ditetradecanoyl-sn-glycerol 3-phosphate  (cytosol)
   Genes: WP_066629509.1

16. CDP-diacylglycerol synthetase (n-C14:0) (DASYN140), EC 2.7.7.41
   CTP + H+ + 1,2-ditetradecanoyl-sn-glycerol 3-phosphate → CDP-1,2-ditetradecanoylglycerol + Diphosphate  (cytosol)
   Genes: WP_066627060.1

17. Phosphatidylglycerol synthase (n-C14:0) (PGSA140)
   CDP-1,2-ditetradecanoylglycerol + Glycerol 3-phosphate → CMP + H+ + Phosphatidylglycerophosphate (ditetradecanoyl, n-C14:0)  (cytosol)

18. Phosphatidylglycerol phosphate phosphatase (n-C14:0) (PGPP140)
   H2O + Phosphatidylglycerophosphate (ditetradecanoyl, n-C14:0) → Phosphatidylglycerol (ditetradecanoyl, n-C14:0) + Phosphate  (cytosol)
   Genes: WP_075590872.1

19. Phosphatidylserine syntase (n-C14:0) (PSSA140)
   CDP-1,2-ditetradecanoylglycerol + L-Serine → CMP + H+ + Phosphatidylserine (ditetradecanoyl, n-C14:0)  (cytosol)
   Genes: WP_075590036.1 or WP_075590281.1

20. Phosphatidylserine decarboxylase (n-C14:0) (PSD140)
   H+ + Phosphatidylserine (ditetradecanoyl, n-C14:0) → CO2 + Phosphatidylethanolamine (ditetradecanoyl, n-C14:0)  (cytosol)
   Genes: WP_075590221.1

21. Phosphatidate phosphatase (n-C14:0) (PAPA140)
   H2O + 1,2-ditetradecanoyl-sn-glycerol 3-phosphate → 1,2-Diacyl-sn-glycerol (ditetradecanoyl, n-C14:0) + Phosphate  (cytosol)
   Genes: WP_075590872.1

22. Diacylglycerol kinase (n-C14:0) (DAGK140)
   1,2-Diacyl-sn-glycerol (ditetradecanoyl, n-C14:0) + ATP → ADP + H+ + 1,2-ditetradecanoyl-sn-glycerol 3-phosphate  (cytosol)

23. Glycerol-3-phosphate acyltransferase (C14:1) (G3PAT141), EC 2.3.1.15
   Glycerol 3-phosphate + Cis-tetradec-7-enoyl-[acyl-carrier protein] (n-C14:1) → 1-tetradec-7-enoyl-sn-glycerol 3-phosphate + Acyl carrier protein  (cytosol)

24. 1-tetradec-7-enoyl-sn-glycerol 3-phosphate O-acyltransferase (n-C14:1) (AGPAT141), EC 2.3.1.51
   1-tetradec-7-enoyl-sn-glycerol 3-phosphate + Cis-tetradec-7-enoyl-[acyl-carrier protein] (n-C14:1) → Acyl carrier protein + 1,2-ditetradec-7-enoyl-sn-glycerol 3-phosphate  (cytosol)
   Genes: WP_066629509.1

25. CDP-diacylglycerol synthetase (n-C14:1) (DASYN141), EC 2.7.7.41
   CTP + H+ + 1,2-ditetradec-7-enoyl-sn-glycerol 3-phosphate → CDP-1,2-ditetradec-7-enoylglycerol + Diphosphate  (cytosol)

26. Phosphatidylglycerol synthase (n-C14:1) (PGSA141)
   CDP-1,2-ditetradec-7-enoylglycerol + Glycerol 3-phosphate → CMP + H+ + Phosphatidylglycerophosphate (ditetradec-7-enoyl, n-C14:1)  (cytosol)

27. Phosphatidylglycerol phosphate phosphatase (n-C14:1) (PGPP141)
   H2O + Phosphatidylglycerophosphate (ditetradec-7-enoyl, n-C14:1) → Phosphatidylglycerol (ditetradec-7-enoyl, n-C14:1) + Phosphate  (cytosol)
   Genes: WP_075590872.1

28. Phosphatidate phosphatase (n-C14:1) (PAPA141)
   H2O + 1,2-ditetradec-7-enoyl-sn-glycerol 3-phosphate → 1,2-Diacyl-sn-glycerol (ditetradec-7-enoyl, n-C14:1) + Phosphate  (cytosol)
   Genes: WP_075590872.1

29. Diacylglycerol kinase (n-C14:1) (DAGK141)
   1,2-Diacyl-sn-glycerol (ditetradec-7-enoyl, n-C14:1) + ATP → ADP + H+ + 1,2-ditetradec-7-enoyl-sn-glycerol 3-phosphate  (cytosol)

30. Glycerol-3-phosphate acyltransferase (C16:0) (G3PAT160), EC 2.3.1.15
   Glycerol 3-phosphate + Palmitoyl-ACP (n-C16:0ACP) → 1-hexadecanoyl-sn-glycerol 3-phosphate + Acyl carrier protein  (cytosol)

31. 1-hexadecanoyl-sn-glycerol 3-phosphate O-acyltransferase (n-C16:0) (AGPAT160), EC 2.3.1.51
   1-hexadecanoyl-sn-glycerol 3-phosphate + Palmitoyl-ACP (n-C16:0ACP) → Acyl carrier protein + 1,2-dihexadecanoyl-sn-glycerol 3-phosphate  (cytosol)
   Genes: WP_066629509.1

32. CDP-diacylglycerol synthetase (n-C16:0) (DASYN160), EC 2.7.7.41
   CTP + H+ + 1,2-dihexadecanoyl-sn-glycerol 3-phosphate → CDP-1,2-dihexadecanoylglycerol + Diphosphate  (cytosol)
   Genes: WP_066627060.1

33. Phosphatidylglycerol synthase (n-C16:0) (PGSA160), EC 2.7.8.5
   CDP-1,2-dihexadecanoylglycerol + Glycerol 3-phosphate → CMP + H+ + Phosphatidylglycerophosphate (dihexadecanoyl, n-C16:0)  (cytosol)

34. Phosphatidylglycerol phosphate phosphatase (n-C16:0) (PGPP160), EC 3.1.3.27
   H2O + Phosphatidylglycerophosphate (dihexadecanoyl, n-C16:0) → Phosphatidylglycerol (dihexadecanoyl, n-C16:0) + Phosphate  (cytosol)
   Genes: WP_075590872.1

35. Phosphatidylserine syntase (n-C16:0) (PSSA160), EC 2.7.8.8
   CDP-1,2-dihexadecanoylglycerol + L-Serine → CMP + H+ + Phosphatidylserine (dihexadecanoyl, n-C16:0)  (cytosol)
   Genes: WP_075590036.1 or WP_075590281.1

36. Phosphatidylserine decarboxylase (n-C16:0) (PSD160), EC 4.1.1.65
   H+ + Phosphatidylserine (dihexadecanoyl, n-C16:0) → CO2 + Phosphatidylethanolamine (dihexadecanoyl, n-C16:0)  (cytosol)
   Genes: WP_075590221.1

37. Phosphatidate phosphatase (n-C16:0) (PAPA160), EC 3.1.3.4
   H2O + 1,2-dihexadecanoyl-sn-glycerol 3-phosphate → 1,2-Diacyl-sn-glycerol (dihexadecanoyl, n-C16:0) + Phosphate  (cytosol)
   Genes: WP_075590872.1

38. Diacylglycerol kinase (n-C16:0) (DAGK160), EC 2.7.1.107
   1,2-Diacyl-sn-glycerol (dihexadecanoyl, n-C16:0) + ATP → ADP + H+ + 1,2-dihexadecanoyl-sn-glycerol 3-phosphate  (cytosol)

39. Glycerol-3-phosphate acyltransferase (C16:1) (G3PAT161), EC 2.3.1.15
   Glycerol 3-phosphate + Cis-hexadec-9-enoyl-[acyl-carrier protein] (n-C16:1) → 1-hexadec-9-enoyl-sn-glycerol 3-phosphate + Acyl carrier protein  (cytosol)

40. 1-hexadec-7-enoyl-sn-glycerol 3-phosphate O-acyltransferase (n-C16:1) (AGPAT161), EC 2.3.1.51
   1-hexadec-9-enoyl-sn-glycerol 3-phosphate + Cis-hexadec-9-enoyl-[acyl-carrier protein] (n-C16:1) → Acyl carrier protein + 1,2-dihexadec-9-enoyl-sn-glycerol 3-phosphate  (cytosol)
   Genes: WP_066629509.1

41. CDP-diacylglycerol synthetase (n-C16:1) (DASYN161), EC 2.7.7.41
   CTP + H+ + 1,2-dihexadec-9-enoyl-sn-glycerol 3-phosphate → CDP-1,2-dihexadec-9-enoylglycerol + Diphosphate  (cytosol)
   Genes: WP_066627060.1

42. Phosphatidylglycerol synthase (n-C16:1) (PGSA161), EC 2.7.8.5
   CDP-1,2-dihexadec-9-enoylglycerol + Glycerol 3-phosphate → CMP + H+ + Phosphatidylglycerophosphate (dihexadec-9-enoyl, n-C16:1)  (cytosol)

43. Phosphatidylglycerol phosphate phosphatase (n-C16:1) (PGPP161), EC 3.1.3.27
   H2O + Phosphatidylglycerophosphate (dihexadec-9-enoyl, n-C16:1) → Phosphatidylglycerol (dihexadec-9-enoyl, n-C16:1) + Phosphate  (cytosol)
   Genes: WP_075590872.1

44. Phosphatidylserine syntase (n-C16:1) (PSSA161), EC 2.7.8.8
   CDP-1,2-dihexadec-9-enoylglycerol + L-Serine → CMP + H+ + Phosphatidylserine (dihexadec-9-enoyl, n-C16:1)  (cytosol)
   Genes: WP_075590036.1 or WP_075590281.1

45. Phosphatidylserine decarboxylase (n-C16:1) (PSD161), EC 4.1.1.65
   H+ + Phosphatidylserine (dihexadec-9-enoyl, n-C16:1) → CO2 + Phosphatidylethanolamine (dihexadec-9enoyl, n-C16:1)  (cytosol)
   Genes: WP_075590221.1

46. Phosphatidate phosphatase (n-C16:1) (PAPA161)
   H2O + 1,2-dihexadec-9-enoyl-sn-glycerol 3-phosphate → 1,2-Diacyl-sn-glycerol (dihexadec-9-enoyl, n-C16:1) + Phosphate  (cytosol)
   Genes: WP_075590872.1

47. Diacylglycerol kinase (n-C16:1) (DAGK161)
   1,2-Diacyl-sn-glycerol (dihexadec-9-enoyl, n-C16:1) + ATP → ADP + H+ + 1,2-dihexadec-9-enoyl-sn-glycerol 3-phosphate  (cytosol)

48. Glycerol-3-phosphate acyltransferase (C18:0) (G3PAT180), EC 2.3.1.15
   Glycerol 3-phosphate + Octadecanoyl-ACP (n-C18:0ACP) → 1-octadecanoyl-sn-glycerol 3-phosphate + Acyl carrier protein  (cytosol)

49. 1-octadecanoyl-sn-glycerol 3-phosphate O-acyltransferase (n-C18:0) (AGPAT180), EC 2.3.1.51
   1-octadecanoyl-sn-glycerol 3-phosphate + Octadecanoyl-ACP (n-C18:0ACP) → Acyl carrier protein + 1,2-dioctadecanoyl-sn-glycerol 3-phosphate  (cytosol)
   Genes: WP_066629509.1

50. CDP-diacylglycerol synthetase (n-C18:0) (DASYN180), EC 2.7.7.41
   CTP + H+ + 1,2-dioctadecanoyl-sn-glycerol 3-phosphate → CDP-1,2-dioctadecanoylglycerol + Diphosphate  (cytosol)
   Genes: WP_066627060.1

51. Phosphatidylglycerol synthase (n-C18:0) (PGSA180), EC 2.7.8.5
   CDP-1,2-dioctadecanoylglycerol + Glycerol 3-phosphate → CMP + H+ + Phosphatidylglycerophosphate (dioctadecanoyl, n-C18:0)  (cytosol)

52. Phosphatidylglycerol phosphate phosphatase (n-C18:0) (PGPP180), EC 3.1.3.27
   H2O + Phosphatidylglycerophosphate (dioctadecanoyl, n-C18:0) → Phosphatidylglycerol (dioctadecanoyl, n-C18:0) + Phosphate  (cytosol)
   Genes: WP_075590872.1

53. Phosphatidylserine syntase (n-C18:0) (PSSA180), EC 2.7.8.8
   CDP-1,2-dioctadecanoylglycerol + L-Serine → CMP + H+ + Phosphatidylserine (dioctadecanoyl, n-C18:0)  (cytosol)
   Genes: WP_075590036.1 or WP_075590281.1

54. Phosphatidylserine decarboxylase (n-C18:0) (PSD180), EC 4.1.1.65
   H+ + Phosphatidylserine (dioctadecanoyl, n-C18:0) → CO2 + Phosphatidylethanolamine (dioctadecanoyl, n-C18:0)  (cytosol)
   Genes: WP_075590221.1

55. Phosphatidate phosphatase (n-C18:0) (PAPA180)
   H2O + 1,2-dioctadecanoyl-sn-glycerol 3-phosphate → 1,2-Diacyl-sn-glycerol (dioctadecanoyl, n-C18:0) + Phosphate  (cytosol)
   Genes: WP_075590872.1

56. Diacylglycerol kinase (n-C18:0) (DAGK180)
   1,2-Diacyl-sn-glycerol (dioctadecanoyl, n-C18:0) + ATP → ADP + H+ + 1,2-dioctadecanoyl-sn-glycerol 3-phosphate  (cytosol)

57. Glycerol-3-phosphate acyltransferase (C18:1) (G3PAT181), EC 2.3.1.15
   Glycerol 3-phosphate + Cis-octadec-11-enoyl-[acyl-carrier protein] (n-C18:1) → 1-octadec-11-enoyl-sn-glycerol 3-phosphate + Acyl carrier protein  (cytosol)

58. 1-octadec-7-enoyl-sn-glycerol 3-phosphate O-acyltransferase (n-C18:1) (AGPAT181), EC 2.3.1.51
   1-octadec-11-enoyl-sn-glycerol 3-phosphate + Cis-octadec-11-enoyl-[acyl-carrier protein] (n-C18:1) → Acyl carrier protein + 1,2-dioctadec-11-enoyl-sn-glycerol 3-phosphate  (cytosol)
   Genes: WP_066629509.1

59. CDP-diacylglycerol synthetase (n-C18:1) (DASYN181), EC 2.7.7.41
   CTP + H+ + 1,2-dioctadec-11-enoyl-sn-glycerol 3-phosphate → CDP-1,2-dioctadec-11-enoylglycerol + Diphosphate  (cytosol)
   Genes: WP_066627060.1

60. Phosphatidylglycerol synthase (n-C18:1) (PGSA181), EC 2.7.8.5
   CDP-1,2-dioctadec-11-enoylglycerol + Glycerol 3-phosphate → CMP + H+ + Phosphatidylglycerophosphate (dioctadec-11-enoyl, n-C18:1)  (cytosol)

61. Phosphatidylglycerol phosphate phosphatase (n-C18:1) (PGPP181), EC 3.1.3.27
   H2O + Phosphatidylglycerophosphate (dioctadec-11-enoyl, n-C18:1) → Phosphatidylglycerol (dioctadec-11-enoyl, n-C18:1) + Phosphate  (cytosol)
   Genes: WP_075590872.1

62. Phosphatidylserine syntase (n-C18:1) (PSSA181), EC 2.7.8.8
   CDP-1,2-dioctadec-11-enoylglycerol + L-Serine → CMP + H+ + Phosphatidylserine (dioctadec-11-enoyl, n-C18:1)  (cytosol)
   Genes: WP_075590036.1 or WP_075590281.1

63. Phosphatidylserine decarboxylase (n-C18:1) (PSD181), EC 4.1.1.65
   H+ + Phosphatidylserine (dioctadec-11-enoyl, n-C18:1) → CO2 + Phosphatidylethanolamine (dioctadec-11-enoyl, n-C18:1)  (cytosol)
   Genes: WP_075590221.1

64. Phosphatidate phosphatase (n-C18:1) (PAPA181)
   H2O + 1,2-dioctadec-11-enoyl-sn-glycerol 3-phosphate → 1,2-Diacyl-sn-glycerol (dioctadec-11-enoyl, n-C18:1) + Phosphate  (cytosol)
   Genes: WP_075590872.1

65. Diacylglycerol kinase (n-C18:1) (DAGK181)
   1,2-Diacyl-sn-glycerol (dioctadec-11-enoyl, n-C18:1) + ATP → ADP + H+ + 1,2-dioctadec-11-enoyl-sn-glycerol 3-phosphate  (cytosol)

66. Glycerol-3-phosphate dehydrogenase (NAD) (G3PD1), EC 1.1.1.94
   Glycerol 3-phosphate + NAD+ ⇌ Dihydroxyacetone phosphate + H+ + NADH  (cytosol)
   Genes: WP_066630111.1 or WP_075590539.1

67. Lysophospholipase L2 (2-acylglycerophosphoethanolamine, n-C14:0) (LPLIPAL2E140)
   2-Acyl-sn-glycero-3-phosphoethanolamine (n-C14:0) + H2O → Sn-Glycero-3-phosphoethanolamine + H+ + Tetradecanoate (n-C14:0)  (cytosol)

68. 2-acyl-glycerophospho-ethanolamine acyltransferase (n-C14:0) (2AGPEAT140)
   2-Acyl-sn-glycero-3-phosphoethanolamine (n-C14:0) + ATP + Tetradecanoate (n-C14:0) → AMP + Phosphatidylethanolamine (ditetradecanoyl, n-C14:0) + Diphosphate  (cytosol)
   Genes: WP_066629295.1 or WP_075591404.1 or WP_075591405.1

69. 2-acyl-glycerophospho-glycerol acyltransferase (n-C14:0) (2AGPGAT140)
   2-Acyl-sn-glycero-3-phosphoglycerol (n-C14:0) + ATP + Tetradecanoate (n-C14:0) → AMP + Phosphatidylglycerol (ditetradecanoyl, n-C14:0) + Diphosphate  (cytosol)
   Genes: WP_066629295.1 or WP_075591404.1 or WP_075591405.1

70. Lysophospholipase L2 (2-acylglycerophosphoethanolamine, n-C16:0) (LPLIPAL2E160), EC 3.1.1.5
   2-Acyl-sn-glycero-3-phosphoethanolamine (n-C16:0) + H2O → Sn-Glycero-3-phosphoethanolamine + H+ + Hexadecanoate (n-C16:0)  (cytosol)
   Genes: WP_066632320.1

71. 2-acyl-glycerophospho-ethanolamine acyltransferase (n-C16:0) (2AGPEAT160), EC 2.3.1.40
   2-Acyl-sn-glycero-3-phosphoethanolamine (n-C16:0) + ATP + Hexadecanoate (n-C16:0) → AMP + Phosphatidylethanolamine (dihexadecanoyl, n-C16:0) + Diphosphate  (cytosol)
   Genes: WP_066629295.1 or WP_075591404.1 or WP_075591405.1

72. 2-acyl-glycerophospho-glycerol acyltransferase (n-C16:0) (2AGPGAT160)
   2-Acyl-sn-glycero-3-phosphoglycerol (n-C16:0) + ATP + Hexadecanoate (n-C16:0) → AMP + Phosphatidylglycerol (dihexadecanoyl, n-C16:0) + Diphosphate  (cytosol)
   Genes: WP_066629295.1 or WP_075591404.1 or WP_075591405.1

73. Lysophospholipase L2 (2-acylglycerophosphoethanolamine, n-C18:0) (LPLIPAL2E180), EC 3.1.1.5
   2-Acyl-sn-glycero-3-phosphoethanolamine (n-C18:0) + H2O → Sn-Glycero-3-phosphoethanolamine + H+ + Octadecanoate (n-C18:0)  (cytosol)
   Genes: WP_066632320.1

74. 2-acyl-glycerophospho-ethanolamine acyltransferase (n-C18:0) (2AGPEAT180), EC 2.3.1.40
   2-Acyl-sn-glycero-3-phosphoethanolamine (n-C18:0) + ATP + Octadecanoate (n-C18:0) → AMP + Phosphatidylethanolamine (dioctadecanoyl, n-C18:0) + Diphosphate  (cytosol)
   Genes: WP_066629295.1 or WP_075591404.1 or WP_075591405.1

75. 2-acyl-glycerophospho-glycerol acyltransferase (n-C18:0) (2AGPGAT180)
   2-Acyl-sn-glycero-3-phosphoglycerol (n-C18:0) + ATP + Octadecanoate (n-C18:0) → AMP + Phosphatidylglycerol (dioctadecanoyl, n-C18:0) + Diphosphate  (cytosol)
   Genes: WP_066629295.1 or WP_075591404.1 or WP_075591405.1

76. Lysophospholipase L2 (2-acylglycerophosphoethanolamine, n-C18:1) (LPLIPAL2E181)
   2-Acyl-sn-glycero-3-phosphoethanolamine (n-C18:1) + H2O → Sn-Glycero-3-phosphoethanolamine + H+ + Octadecenoate (n-C18:1)  (cytosol)

77. 2-acyl-glycerophospho-ethanolamine acyltransferase (n-C18:1) (2AGPEAT181)
   2-Acyl-sn-glycero-3-phosphoethanolamine (n-C18:1) + ATP + Octadecenoate (n-C18:1) → AMP + Phosphatidylethanolamine (dioctadec-11-enoyl, n-C18:1) + Diphosphate  (cytosol)
   Genes: WP_066629295.1 or WP_075591404.1 or WP_075591405.1

78. 2-acyl-glycerophospho-glycerol acyltransferase (n-C18:1) (2AGPGAT181)
   2-Acyl-sn-glycero-3-phosphoglycerol (n-C18:1) + ATP + Octadecenoate (n-C18:1) → AMP + Phosphatidylglycerol (dioctadec-11-enoyl, n-C18:1) + Diphosphate  (cytosol)
   Genes: WP_066629295.1 or WP_075591404.1 or WP_075591405.1

79. Lysophospholipase L2 (2-acylglycerophosphoglycerol, n-C14:1) (LPLIPAL2G141)
   2-Acyl-sn-glycero-3-phosphoglycerol (n-C14:1) + H2O → Glycerophosphoglycerol + H+ + Tetradecenoate (n-C14:1)  (cytosol)

80. Glycerophosphodiester phosphodiesterase (Glycerophosphoglycerol) (GPDDA4), EC 3.1.4.46
   Glycerophosphoglycerol + H2O → Glycerol + Glycerol 3-phosphate + H+  (cytosol)

81. 2-acyl-glycerophospho-ethanolamine acyltransferase (n-C14:1) (2AGPEAT141)
   2-Acyl-sn-glycero-3-phosphoethanolamine (n-C14:1) + ATP + Tetradecenoate (n-C14:1) → AMP + Phosphatidylethanolamine (ditetradec-7-enoyl, n-C14:1) + Diphosphate  (cytosol)
   Genes: WP_066629295.1 or WP_075591404.1 or WP_075591405.1

82. 2-acyl-glycerophospho-glycerol acyltransferase (n-C14:1) (2AGPGAT141)
   2-Acyl-sn-glycero-3-phosphoglycerol (n-C14:1) + ATP + Tetradecenoate (n-C14:1) → AMP + Phosphatidylglycerol (ditetradec-7-enoyl, n-C14:1) + Diphosphate  (cytosol)
   Genes: WP_066629295.1 or WP_075591404.1 or WP_075591405.1

83. Lysophospholipase L2 (2-acylglycerophosphoglycerol, n-C16:1) (LPLIPAL2G161)
   2-Acyl-sn-glycero-3-phosphoglycerol (n-C16:1) + H2O → Glycerophosphoglycerol + H+ + Hexadecenoate (n-C16:1)  (cytosol)

84. 2-acyl-glycerophospho-ethanolamine acyltransferase (n-C16:1) (2AGPEAT161)
   2-Acyl-sn-glycero-3-phosphoethanolamine (n-C16:1) + ATP + Hexadecenoate (n-C16:1) → AMP + Phosphatidylethanolamine (dihexadec-9enoyl, n-C16:1) + Diphosphate  (cytosol)
   Genes: WP_066629295.1 or WP_075591404.1 or WP_075591405.1

85. 2-acyl-glycerophospho-glycerol acyltransferase (n-C16:1) (2AGPGAT161)
   2-Acyl-sn-glycero-3-phosphoglycerol (n-C16:1) + ATP + Hexadecenoate (n-C16:1) → AMP + Phosphatidylglycerol (dihexadec-9-enoyl, n-C16:1) + Diphosphate  (cytosol)
   Genes: WP_066629295.1 or WP_075591404.1 or WP_075591405.1

86. Lysophospholipase L2 (2-acylglycerophosphoglycerol, n-C18:0) (LPLIPAL2G180)
   2-Acyl-sn-glycero-3-phosphoglycerol (n-C18:0) + H2O → Glycerophosphoglycerol + H+ + Octadecanoate (n-C18:0)  (cytosol)

87. Lysophospholipase L2 (2-acylglycerophosphoglycerol, n-C18:1) (LPLIPAL2G181)
   2-Acyl-sn-glycero-3-phosphoglycerol (n-C18:1) + H2O → Glycerophosphoglycerol + H+ + Octadecenoate (n-C18:1)  (cytosol)

88. Phosphatidate phosphatase (periplasmic, n-C14:1) (PAPA141pp)
   H2O + 1,2-ditetradec-7-enoyl-sn-glycerol 3-phosphate → 1,2-Diacyl-sn-glycerol (ditetradec-7-enoyl, n-C14:1) + Phosphate  (periplasm)
   Genes: WP_075590872.1

89. Phosphatidylglycerol phosphate phosphatase (periplasm, n-C14:0) (PGPP120pp), EC 3.1.3.27
   H2O + Phosphatidylglycerophosphate (didodecanoyl, n-C12:0) → Phosphatidylglycerol (didodecanoyl, n-C12:0) + Phosphate  (periplasm)
   Genes: WP_075590872.1

90. Cardiolipin synthase (periplasmic, n-C12:0) (CLPNS120pp)
   2 Phosphatidylglycerol (didodecanoyl, n-C12:0) ⇌ Cardiolipin (tetradodecanoyl, n-C12:0) + Glycerol  (periplasm)

91. Cardiolipin hydrolase (periplasm, n-C12:0) (CLPNH120pp)
   Cardiolipin (tetradodecanoyl, n-C12:0) + H2O → H+ + 1,2-didodecanoyl-sn-glycerol 3-phosphate + Phosphatidylglycerol (didodecanoyl, n-C12:0)  (periplasm)

92. Phosphatidate phosphatase (periplasmic, n-C12:0) (PAPA120pp)
   H2O + 1,2-didodecanoyl-sn-glycerol 3-phosphate → 1,2-Diacyl-sn-glycerol (didodecanoyl, n-C12:0) + Phosphate  (periplasm)
   Genes: WP_075590872.1

93. Phospholipase A1 (phosphatidylglycerol, n-C12:0) (periplasm) (PLIPA1G120pp)
   H2O + Phosphatidylglycerol (didodecanoyl, n-C12:0) → 2-Acyl-sn-glycero-3-phosphoglycerol (n-C12:0) + Dodecanoate (n-C12:0) + H+  (periplasm)

94. Cardiolipin synthase (periplasmic, n-C14:0) (CLPNS140pp)
   2 Phosphatidylglycerol (ditetradecanoyl, n-C14:0) ⇌ Cardiolipin (tetratetradecanoyl, n-C14:0) + Glycerol  (periplasm)

95. Cardiolipin hydrolase (periplasm, n-C14:0) (CLPNH140pp)
   Cardiolipin (tetratetradecanoyl, n-C14:0) + H2O → H+ + 1,2-ditetradecanoyl-sn-glycerol 3-phosphate + Phosphatidylglycerol (ditetradecanoyl, n-C14:0)  (periplasm)

96. Phosphatidate phosphatase (periplasmic, n-C14:0) (PAPA140pp)
   H2O + 1,2-ditetradecanoyl-sn-glycerol 3-phosphate → 1,2-Diacyl-sn-glycerol (ditetradecanoyl, n-C14:0) + Phosphate  (periplasm)
   Genes: WP_075590872.1

97. Phospholipase A1 (phosphatidylglycerol, n-C14:0) (periplasm) (PLIPA1G140pp)
   H2O + Phosphatidylglycerol (ditetradecanoyl, n-C14:0) → 2-Acyl-sn-glycero-3-phosphoglycerol (n-C14:0) + H+ + Tetradecanoate (n-C14:0)  (periplasm)

98. Cardiolipin synthase (periplasmic, n-C16:0) (CLPNS160pp)
   2 Phosphatidylglycerol (dihexadecanoyl, n-C16:0) ⇌ Cardiolipin (tetrahexadecanoyl, n-C16:0) + Glycerol  (periplasm)

99. Cardiolipin hydrolase (periplasm, n-C16:0) (CLPNH160pp)
   Cardiolipin (tetrahexadecanoyl, n-C16:0) + H2O → H+ + 1,2-dihexadecanoyl-sn-glycerol 3-phosphate + Phosphatidylglycerol (dihexadecanoyl, n-C16:0)  (periplasm)

100. Phosphatidate phosphatase (periplasmic, n-C16:0) (PAPA160pp), EC 3.1.3.4
   H2O + 1,2-dihexadecanoyl-sn-glycerol 3-phosphate → 1,2-Diacyl-sn-glycerol (dihexadecanoyl, n-C16:0) + Phosphate  (periplasm)
   Genes: WP_075590872.1

101. Phospholipase A1 (phosphatidylglycerol, n-C16:0) (periplasm) (PLIPA1G160pp)
   H2O + Phosphatidylglycerol (dihexadecanoyl, n-C16:0) → 2-Acyl-sn-glycero-3-phosphoglycerol (n-C16:0) + H+ + Hexadecanoate (n-C16:0)  (periplasm)

102. Cardiolipin synthase (periplasmic, n-C16:1) (CLPNS161pp)
   2 Phosphatidylglycerol (dihexadec-9-enoyl, n-C16:1) ⇌ Cardiolipin (tetrahexadec-9-enoyl, n-C16:1) + Glycerol  (periplasm)

103. Cardiolipin hydrolase (periplasm, n-C16:1) (CLPNH161pp)
   Cardiolipin (tetrahexadec-9-enoyl, n-C16:1) + H2O → H+ + 1,2-dihexadec-9-enoyl-sn-glycerol 3-phosphate + Phosphatidylglycerol (dihexadec-9-enoyl, n-C16:1)  (periplasm)

104. Phosphatidate phosphatase (periplasmic, n-C16:1) (PAPA161pp)
   H2O + 1,2-dihexadec-9-enoyl-sn-glycerol 3-phosphate → 1,2-Diacyl-sn-glycerol (dihexadec-9-enoyl, n-C16:1) + Phosphate  (periplasm)
   Genes: WP_075590872.1

105. Phospholipase A1 (phosphatidylglycerol, n-C16:1) (periplasm) (PLIPA1G161pp)
   H2O + Phosphatidylglycerol (dihexadec-9-enoyl, n-C16:1) → 2-Acyl-sn-glycero-3-phosphoglycerol (n-C16:1) + H+ + Hexadecenoate (n-C16:1)  (periplasm)

106. Cardiolipin synthase (periplasmic, n-C18:0) (CLPNS180pp)
   2 Phosphatidylglycerol (dioctadecanoyl, n-C18:0) ⇌ Cardiolipin (tetraoctadecanoyl, n-C18:0) + Glycerol  (periplasm)

107. Cardiolipin hydrolase (periplasm, n-C18:0) (CLPNH180pp)
   Cardiolipin (tetraoctadecanoyl, n-C18:0) + H2O → H+ + 1,2-dioctadecanoyl-sn-glycerol 3-phosphate + Phosphatidylglycerol (dioctadecanoyl, n-C18:0)  (periplasm)

108. Phosphatidate phosphatase (periplasmic, n-C18:0) (PAPA180pp)
   H2O + 1,2-dioctadecanoyl-sn-glycerol 3-phosphate → 1,2-Diacyl-sn-glycerol (dioctadecanoyl, n-C18:0) + Phosphate  (periplasm)
   Genes: WP_075590872.1

109. Phospholipase A1 (phosphatidylglycerol, n-C18:0) (periplasm) (PLIPA1G180pp)
   H2O + Phosphatidylglycerol (dioctadecanoyl, n-C18:0) → 2-Acyl-sn-glycero-3-phosphoglycerol (n-C18:0) + H+ + Octadecanoate (n-C18:0)  (periplasm)

110. Cardiolipin synthase (periplasmic, n-C18:1) (CLPNS181pp)
   2 Phosphatidylglycerol (dioctadec-11-enoyl, n-C18:1) ⇌ Cardiolipin (tetraoctadec-11-enoyl, n-C18:1) + Glycerol  (periplasm)

111. Cardiolipin hydrolase (periplasm, n-C18:1) (CLPNH181pp)
   Cardiolipin (tetraoctadec-11-enoyl, n-C18:1) + H2O → H+ + 1,2-dioctadec-11-enoyl-sn-glycerol 3-phosphate + Phosphatidylglycerol (dioctadec-11-enoyl, n-C18:1)  (periplasm)

112. Phosphatidate phosphatase (periplasmic, n-C18:1) (PAPA181pp)
   H2O + 1,2-dioctadec-11-enoyl-sn-glycerol 3-phosphate → 1,2-Diacyl-sn-glycerol (dioctadec-11-enoyl, n-C18:1) + Phosphate  (periplasm)
   Genes: WP_075590872.1

113. Phospholipase A1 (phosphatidylglycerol, n-C18:1) (periplasm) (PLIPA1G181pp)
   H2O + Phosphatidylglycerol (dioctadec-11-enoyl, n-C18:1) → 2-Acyl-sn-glycero-3-phosphoglycerol (n-C18:1) + H+ + Octadecenoate (n-C18:1)  (periplasm)

114. Phosphatidylglycerol phosphate phosphatase (periplasm, n-C14:0) (PGPP140pp)
   H2O + Phosphatidylglycerophosphate (ditetradecanoyl, n-C14:0) → Phosphatidylglycerol (ditetradecanoyl, n-C14:0) + Phosphate  (periplasm)
   Genes: WP_075590872.1

115. Phosphatidylglycerol phosphate phosphatase (periplasm, n-C16:0) (PGPP160pp), EC 3.1.3.27
   H2O + Phosphatidylglycerophosphate (dihexadecanoyl, n-C16:0) → Phosphatidylglycerol (dihexadecanoyl, n-C16:0) + Phosphate  (periplasm)
   Genes: WP_075590872.1

116. Phosphatidylglycerol phosphate phosphatase (periplasm, n-C16:1) (PGPP161pp), EC 3.1.3.27
   H2O + Phosphatidylglycerophosphate (dihexadec-9-enoyl, n-C16:1) → Phosphatidylglycerol (dihexadec-9-enoyl, n-C16:1) + Phosphate  (periplasm)
   Genes: WP_075590872.1

117. Phosphatidylglycerol phosphate phosphatase (periplasm, n-C18:0) (PGPP180pp), EC 3.1.3.27
   H2O + Phosphatidylglycerophosphate (dioctadecanoyl, n-C18:0) → Phosphatidylglycerol (dioctadecanoyl, n-C18:0) + Phosphate  (periplasm)
   Genes: WP_075590872.1

118. Phosphatidylglycerol phosphate phosphatase (periplasm, n-C18:1) (PGPP181pp), EC 3.1.3.27
   H2O + Phosphatidylglycerophosphate (dioctadec-11-enoyl, n-C18:1) → Phosphatidylglycerol (dioctadec-11-enoyl, n-C18:1) + Phosphate  (periplasm)
   Genes: WP_075590872.1

119. Phospholipase A1 (phosphatidylethanolamine, n-C12:0) (periplasm) (PLIPA1E120pp)
   H2O + Phosphatidylethanolamine (didodecanoyl, n-C12:0) → 2-Acyl-sn-glycero-3-phosphoethanolamine (n-C12:0) + Dodecanoate (n-C12:0) + H+  (periplasm)

120. Phospholipase A1 (phosphatidylethanolamine, n-C14:0) (periplasm) (PLIPA1E140pp)
   H2O + Phosphatidylethanolamine (ditetradecanoyl, n-C14:0) → 2-Acyl-sn-glycero-3-phosphoethanolamine (n-C14:0) + H+ + Tetradecanoate (n-C14:0)  (periplasm)

121. Phospholipase A1 (phosphatidylethanolamine, n-C14:1) (periplasm) (PLIPA1E141pp)
   H2O + Phosphatidylethanolamine (ditetradec-7-enoyl, n-C14:1) → 2-Acyl-sn-glycero-3-phosphoethanolamine (n-C14:1) + H+ + Tetradecenoate (n-C14:1)  (periplasm)

122. Phospholipase A1 (phosphatidylethanolamine, n-C16:0) (periplasm) (PLIPA1E160pp), EC 3.1.1.32
   H2O + Phosphatidylethanolamine (dihexadecanoyl, n-C16:0) → 2-Acyl-sn-glycero-3-phosphoethanolamine (n-C16:0) + H+ + Hexadecanoate (n-C16:0)  (periplasm)

123. Phospholipase A1 (phosphatidylethanolamine, n-C16:1) (periplasm) (PLIPA1E161pp)
   H2O + Phosphatidylethanolamine (dihexadec-9enoyl, n-C16:1) → 2-Acyl-sn-glycero-3-phosphoethanolamine (n-C16:1) + H+ + Hexadecenoate (n-C16:1)  (periplasm)

124. Phospholipase A1 (phosphatidylethanolamine, n-C18:0) (periplasm) (PLIPA1E180pp), EC 3.1.1.32
   H2O + Phosphatidylethanolamine (dioctadecanoyl, n-C18:0) → 2-Acyl-sn-glycero-3-phosphoethanolamine (n-C18:0) + H+ + Octadecanoate (n-C18:0)  (periplasm)

125. Phospholipase A1 (phosphatidylethanolamine, n-C18:1) (periplasm) (PLIPA1E181pp)
   H2O + Phosphatidylethanolamine (dioctadec-11-enoyl, n-C18:1) → 2-Acyl-sn-glycero-3-phosphoethanolamine (n-C18:1) + H+ + Octadecenoate (n-C18:1)  (periplasm)

126. Phospholipase A1 (phosphatidylglycerol, n-C14:1) (periplasm) (PLIPA1G141pp)
   H2O + Phosphatidylglycerol (ditetradec-7-enoyl, n-C14:1) → 2-Acyl-sn-glycero-3-phosphoglycerol (n-C14:1) + H+ + Tetradecenoate (n-C14:1)  (periplasm)